Organism: Christiangramia fulva. Proteins placed by automatic annotation (unreviewed entries).

Sub-pathway: 7,8-diaminononanoate from 8-amino-7-oxononanoate (SAM route)
Step 1 of 1: adenosylmethionine--8-amino-7-oxononanoate transaminase (EC 2.6.1.62). Genes: bioA (C7S20_04130, A0A2R3Z2M1)
  (8S)-8-amino-7-oxononanoate + S-adenosyl-L-methionine = S-adenosyl-4-methylsulfanyl-2-oxobutanoate + (7R,8S)-7,8-diammoniononanoate [RHEA:16861]

Sub-pathway: biotin from 7,8-diaminononanoate
Step 1 of 2: dethiobiotin synthase (EC 6.3.3.3). Genes: bioD (C7S20_04135, A0A2R3Z2N7)
  (7R,8S)-7,8-diammoniononanoate + CO2 + ATP = (4R,5S)-dethiobiotin + ADP + phosphate + 3 H(+) [RHEA:15805]
  (7R,8S)-8-amino-7-(carboxyamino)nonanoate + ATP = (4R,5S)-dethiobiotin + ADP + phosphate + H(+) [RHEA:63684]
Step 2 of 2: biotin synthase (EC 2.8.1.6). Genes: bioB (C7S20_04115, A0A2R3Z2P0)
  (4R,5S)-dethiobiotin + (sulfur carrier)-SH + 2 reduced [2Fe-2S]-[ferredoxin] + 2 S-adenosyl-L-methionine = (sulfur carrier)-H + biotin + 2 5'-deoxyadenosine + 2 L-methionine + 2 oxidized [2Fe-2S]-[ferredoxin] [RHEA:22060]

Pathway: biotin biosynthesis (cofactor biosynthesis) in Christiangramia fulva.
